A KEGG organism pathway
Organism: Agaricus bisporus var. burnettii JB137-S8 (Eukaryotes > Fungi > Basidiomycetes > Agaricomycetes)
Projected from a reference pathway through KEGG orthologs, so not all of it need apply to this organism.

Interactions and regulation (reference wiring, genes placed by orthology):
* AGABI1DRAFT_67693 binds AGABI1DRAFT_126075/AGABI1DRAFT_35543.
* AGABI1DRAFT_126075/AGABI1DRAFT_35543 binds AGABI1DRAFT_53282.
* The complex of AGABI1DRAFT_67693 + AGABI1DRAFT_126075/AGABI1DRAFT_35543 + AGABI1DRAFT_53282 inhibits the complex of AGABI1DRAFT_75792 + AGABI1DRAFT_132208 + AGABI1DRAFT_122058 + AGABI1DRAFT_104983 by phosphorylation.
* AGABI1DRAFT_75792 activates AGABI1DRAFT_132208.
* AGABI1DRAFT_132208 binds AGABI1DRAFT_104983 and AGABI1DRAFT_122058.
* AGABI1DRAFT_122058 binds AGABI1DRAFT_104983.
* AGABI1DRAFT_114427 inhibits the complex of AGABI1DRAFT_75792 + AGABI1DRAFT_132208 + AGABI1DRAFT_122058 + AGABI1DRAFT_104983 by dephosphorylation.
* AGABI1DRAFT_75039 activates 1-Phosphatidyl-D-myo-inositol by phosphorylation.
* AGABI1DRAFT_128028 activates AGABI1DRAFT_83307.
* AGABI1DRAFT_119425 binds AGABI1DRAFT_83307.
* The complex of AGABI1DRAFT_83307 + AGABI1DRAFT_119425 indirectly activates AGABI1DRAFT_111526.
* The complex of AGABI1DRAFT_83307 + AGABI1DRAFT_119425 activates AGABI1DRAFT_116121.
* AGABI1DRAFT_116121 activates AGABI1DRAFT_111526.
* AGABI1DRAFT_108018 activates AGABI1DRAFT_111526.
* AGABI1DRAFT_108018 inhibits the complex of AGABI1DRAFT_111526 + Phosphatidylethanolamine.
* AGABI1DRAFT_116726 activates AGABI1DRAFT_83307 and AGABI1DRAFT_111526.

Genes:
* AGABI1DRAFT_67693 (AGABI1DRAFT67693): hypothetical protein [K07204]
* AGABI1DRAFT_126075 (AGABI1DRAFT126075): hypothetical protein [K07203; EC 2.7.11.1]
* AGABI1DRAFT_35543 (AGABI1DRAFT35543): hypothetical protein [K07203; EC 2.7.11.1]
* AGABI1DRAFT_53282 (AGABI1DRAFT53282): hypothetical protein [K08266]
* AGABI1DRAFT_75792 (AGABI1DRAFT75792): hypothetical protein [K08269; EC 2.7.11.1]
* AGABI1DRAFT_132208 (AGABI1DRAFT132208): hypothetical protein [K08331]
* AGABI1DRAFT_104983 (AGABI1DRAFT104983): hypothetical protein [K19730]
* AGABI1DRAFT_122058 (AGABI1DRAFT122058): hypothetical protein [K08330]
* AGABI1DRAFT_114427 (AGABI1DRAFT114427): hypothetical protein [K04382; EC 3.1.3.16]
* AGABI1DRAFT_35166 (AGABI1DRAFT35166): hypothetical protein [K17907]
* AGABI1DRAFT_97584 (AGABI1DRAFT97584): hypothetical protein [K17906]
* AGABI1DRAFT_115895 (AGABI1DRAFT115895): hypothetical protein [K17908]
* AGABI1DRAFT_119227 (AGABI1DRAFT119227): hypothetical protein [K08334]
* AGABI1DRAFT_75039 (AGABI1DRAFT75039): hypothetical protein [K00914; EC 2.7.1.137]
* AGABI1DRAFT_121500 (AGABI1DRAFT121500): hypothetical protein [K08333; EC 2.7.11.1]
* AGABI1DRAFT_83307 (AGABI1DRAFT83307): hypothetical protein [K08336]
* AGABI1DRAFT_119425 (AGABI1DRAFT119425): hypothetical protein [K08339]
* AGABI1DRAFT_116726 (AGABI1DRAFT116726): hypothetical protein [K08337]
* AGABI1DRAFT_128028 (AGABI1DRAFT128028): hypothetical protein [K17888]
* AGABI1DRAFT_116121 (AGABI1DRAFT116121): hypothetical protein [K08343]
* AGABI1DRAFT_111526 (AGABI1DRAFT111526): hypothetical protein [K08341]
* AGABI1DRAFT_108018 (AGABI1DRAFT108018): hypothetical protein [K08342; EC 3.4.22.-]

The pathway described above: Autophagy - other - Agaricus bisporus var. burnettii JB137-S8
KEGG pathway abp04136
Class: Cellular Processes > Transport and catabolism

Autophagy is a degradative pathway for the removal of cytoplasmic materials in eukaryotic cells, and is characterized by the formation of a double-membrane structure called the autophagosome, either in a housekeeping capacity or during stress and senescence. The process of autophagy could be divided into several stages: induction, vesicle nucleation, elongation and closure, and fusion and digestion. Most essential autophagic machineries are conserved throughout eukaryotes (see map04140 for animals and map04138 for fungi). This map is for other eukaryotes including plants and protists, where autophagy related genes (ATGs) play similar roles in the life cycle. However, autophagy has been relatively less studied in lower eukaryotes.
